A KEGG organism pathway
Organism: Vibrio iocasae (Prokaryotes > Bacteria > other Gammaproteobacteria > Vibrio)
The steps and any description are KEGG's general ones. This genome's genes are matched to them by orthology.
Only part of this genome's gene assignments is listed here.

Reaction sequence 1
Step 1: L-Glutamate => gamma-L-Glutamyl-L-cysteine. ATP + L-Glutamate + L-Cysteine <=> ADP + Orthophosphate + gamma-L-Glutamyl-L-cysteine (R00894, EC 6.3.2.2). Catalysed by glutamate---cysteine ligase: gshA (SNR28_23685).
Step 2: gamma-L-Glutamyl-L-cysteine => Glutathione. ATP + gamma-L-Glutamyl-L-cysteine + Glycine <=> ADP + Orthophosphate + Glutathione (R00497, EC 6.3.2.3). Catalysed by glutathione synthase: gshB (SNR28_11550).

Further reactions
NADPH + Glutathione disulfide => NADP+ + Glutathione. 2 Glutathione + NADP+ <=> Glutathione disulfide + NADPH + H+ (R00115, EC 1.8.1.7). Catalysed by glutathione reductase (NADPH): gorA (SNR28_09720).
Glutathione => Glutathione disulfide. Hydrogen peroxide + 2 Glutathione <=> Glutathione disulfide + 2 H2O (R00274, EC 1.11.1.9). Catalysed by glutathione peroxidase: SNR28_03325.
Glutathione => Cys-Gly + L-Glutamate. Glutathione + H2O <=> Cys-Gly + L-Glutamate (R00494, EC 3.4.19.13). Catalysed by gamma-glutamyltranspeptidase / glutathione hydrolase: ggt (SNR28_12695).
Cys-Gly => Glycine + L-Cysteine. Cys-Gly + H2O <=> L-Cysteine + Glycine (R00899, EC 3.4.11.1, 3.4.11.2, 3.4.11.23). Catalysed by leucyl aminopeptidase: pepA (SNR28_11290); aminopeptidase N: pepN (SNR28_17690); PepB aminopeptidase: pepB (SNR28_12410).
Glutathione + L-Amino acid => (5-L-Glutamyl)-L-amino acid + Cys-Gly. Glutathione + L-Amino acid <=> Cys-Gly + (5-L-Glutamyl)-L-amino acid (R01262, EC 2.3.2.2). Catalysed by gamma-glutamyltranspeptidase / glutathione hydrolase: ggt.
R-S-Glutathione => R-S-Cysteinylglycine + L-Glutamate. R-S-Glutathione + H2O <=> R-S-Cysteinylglycine + L-Glutamate (R03916, EC 2.3.2.2). Catalysed by gamma-glutamyltranspeptidase / glutathione hydrolase: ggt.
R-S-Cysteinylglycine => S-Substituted L-cysteine + Glycine. R-S-Cysteinylglycine + H2O <=> S-Substituted L-cysteine + Glycine (R04951, EC 3.4.11.1, 3.4.11.2, 3.4.11.23). Catalysed by leucyl aminopeptidase: pepA; aminopeptidase N: pepN; PepB aminopeptidase: pepB.
NADP+ => NADPH. 6-Phospho-D-gluconate + NADP+ <=> D-Ribulose 5-phosphate + CO2 + NADPH + H+ (R01528, EC 1.1.1.44). Catalysed by 6-phosphogluconate dehydrogenase: gnd (SNR28_02700).
NADP+ => NADPH. beta-D-Glucose 6-phosphate + NADP+ <=> D-Glucono-1,5-lactone 6-phosphate + NADPH + H+ (R02736, EC 1.1.1.363, 1.1.1.49). Catalysed by glucose-6-phosphate 1-dehydrogenase: zwf (SNR28_02690).
L-Ornithine => Putrescine. L-Ornithine <=> Putrescine + CO2 (R00670, EC 4.1.1.17). Catalysed by ornithine decarboxylase: SNR28_18295.

This pathway is Glutathione metabolism - Vibrio iocasae.
KEGG pathway vic00480
Class: Metabolism > Metabolism of other amino acids

Modules complete in this genome
Glutathione biosynthesis, glutamate => glutathione (M00118)
